Methionine and cysteine metabolism in Bacteroides uniformis ERR1204038
Subsystem of AGORA2 Bacteroides uniformis ERR1204038, a genome-scale metabolic model of Bacteroides uniformis ERR1204038, version 2.01. It holds 15 reactions and 16 genes.

reaction | equation | compartment | EC | gene rule | PMID
AHCYSNS_r: S-adenosylhomocysteine nucleosidase reversible | S-Adenosyl-L-homocysteine + H2O ⇌ Adenine + S-Ribosyl-L-homocysteine | cytosol | 3.2.2.9 | (ERR1204038.contigs.RAST.CDS.1922 or ERR1204038.contigs.RAST.CDS.1100) and (ERR1204038.contigs.RAST.CDS.1100 or ERR1204038.contigs.RAST.CDS.1922) | -
RHCCE: S-ribosylhomocysteine cleavage enzyme | S-Ribosyl-L-homocysteine → 4,5-dihydroxy-2,3-pentanedione + L-homocysteine | cytosol | 4.4.1.21 | ERR1204038.contigs.RAST.CDS.1921 | -
AHSERL3: O-Acetyl-L-homoserine acetate-lyase | O-Acetyl-L-homoserine + Reduced thioredoxin + thiosulfate(2-) ⇌ Acetate + H+ + L-homocysteine + Sulfite + Oxidized thioredoxin | cytosol | 2.5.1.49 | ERR1204038.contigs.RAST.CDS.2628 or ERR1204038.contigs.RAST.CDS.1145 | -
CYSS3r: cysteine synthase (Thiosulfate) | O-Acetyl-L-serine + Reduced thioredoxin + thiosulfate(2-) ⇌ Acetate + L-cysteine + H+ + Sulfite + Oxidized thioredoxin | cytosol | 2.5.1.47 | ERR1204038.contigs.RAST.CDS.1770 or ERR1204038.contigs.RAST.CDS.2060 | -
CYSDS: Cysteine Desulfhydrase | L-cysteine + H2O → Hydrogen sulfide + Ammonium + Pyruvate | cytosol | 4.4.1.1 | ERR1204038.contigs.RAST.CDS.695 or ERR1204038.contigs.RAST.CDS.3037 | -
AHSERL2: O-acetylhomoserine (thiol)-lyase | O-Acetyl-L-homoserine + Hydrogen sulfide → Acetate + H+ + L-homocysteine | cytosol | 2.5.1.49 | ERR1204038.contigs.RAST.CDS.2628 or ERR1204038.contigs.RAST.CDS.1145 | -
METSr: 5-MethyltetrahydrofolateL-homocysteine S-methyltransferase | 5-Methyltetrahydrofolate + L-homocysteine ⇌ H+ + L-methionine + 5,6,7,8-Tetrahydrofolate | cytosol | 2.1.1.13 | ERR1204038.contigs.RAST.CDS.1246 or ERR1204038.contigs.RAST.CDS.2748 | -
METAT: Methionine Adenosyltransferase | ATP + H2O + L-methionine → S-Adenosyl-L-methionine + phosphate + Diphosphate | cytosol | 2.5.1.6 | ERR1204038.contigs.RAST.CDS.2149 | -
METSOXR1r: L-methionine-S-oxide reductase, reversible | L-Methionine Sulfoxide + Reduced thioredoxin ⇌ H2O + L-methionine + Oxidized thioredoxin | cytosol | 1.8.4.13, 1.8.4.14 | ERR1204038.contigs.RAST.CDS.2502 | -
CYSS: cysteine synthase | O-Acetyl-L-serine + Hydrogen sulfide → Acetate + L-cysteine + H+ | cytosol | 2.5.1.47 | ERR1204038.contigs.RAST.CDS.2060 or ERR1204038.contigs.RAST.CDS.1770 | -
SHSL2: O-succinylhomoserine lyase (H2S), irreversible | Hydrogen sulfide + O-Succinyl-L-homoserine → H+ + L-homocysteine + Succinate | cytosol | 4.2.99.9 | ERR1204038.contigs.RAST.CDS.2628 or ERR1204038.contigs.RAST.CDS.1145 | -
CYSTL: cystathionine b-lyase | L-cystathionine + H2O → L-homocysteine + Ammonium + Pyruvate | cytosol | 4.4.1.8 | ERR1204038.contigs.RAST.CDS.695 or ERR1204038.contigs.RAST.CDS.3037 | -
HSST: homoserine O-succinyltransferase | L-homoserine + Succinyl-CoA → CoA + O-Succinyl-L-homoserine | cytosol | 2.3.1.46 | ERR1204038.contigs.RAST.CDS.3785 | -
SERATi: Serine acetyltransferase (EC 2.3.1.30) | Acetyl-CoA + L-serine → O-Acetyl-L-serine + CoA | cytosol | 2.3.1.30 | ERR1204038.contigs.RAST.CDS.2061 | -
r0060: L-Serine Ammonia-Lyase Ec:4.3.1.17 | L-serine → Ammonium + Pyruvate | cytosol | 4.3.1.17 | ERR1204038.contigs.RAST.CDS.2818 and ERR1204038.contigs.RAST.CDS.2818 | -